# Streptomycin biosynthesis - Sinorhizobium kummerowiae
KEGG pathway skm00521
Organism: Sinorhizobium kummerowiae (Prokaryotes > Bacteria > Alphaproteobacteria > Sinorhizobium)
Genes are placed on KEGG's reference pathway by orthology. The organism may not use every step.
Class: Metabolism > Biosynthesis of other secondary metabolites

[dTDP-L-Rha biosynthesis, Glc-1P => dTDP-L-Rha (module M00793, complete in this genome)]
1. D-Glucose 1-phosphate => dTDP-glucose. dTTP + D-Glucose 1-phosphate <=> Diphosphate + dTDP-glucose (R02328, EC 2.7.7.24). Catalysed by glucose-1-phosphate thymidylyltransferase: rfbA (PZL22_000156).
2. dTDP-glucose => dTDP-4-oxo-6-deoxy-D-glucose. dTDP-glucose <=> dTDP-4-oxo-6-deoxy-D-glucose + H2O (R06513, EC 4.2.1.46). Catalysed by dTDP-glucose 4,6-dehydratase: rfbB (PZL22_000158).
3. dTDP-4-oxo-6-deoxy-D-glucose <=> dTDP-4-dehydro-beta-L-rhamnose (R06514, EC 5.1.3.13). Catalysed by dTDP-4-dehydrorhamnose 3,5-epimerase: rfbC (PZL22_000157), rfbC (PZL22_000475).
4. dTDP-4-dehydro-beta-L-rhamnose => dTDP-L-rhamnose. dTDP-L-rhamnose + NADP+ <=> dTDP-4-dehydro-beta-L-rhamnose + NADPH + H+ (R02777, EC 1.1.1.133). Catalysed by dTDP-4-dehydrorhamnose reductase: rfbD (PZL22_000159).

[Further reactions]
  D-Glucose 1-phosphate <=> D-Glucose 6-phosphate (R08639, EC 5.4.2.2). Catalysed by phosphoglucomutase: PZL22_003163; phosphomannomutase / phosphoglucomutase: PZL22_001336.
  D-Glucose 6-phosphate <=> 1D-myo-Inositol 3-phosphate (R07324, EC 5.5.1.4). Catalysed by myo-inositol-1-phosphate synthase: PZL22_001019.
  1D-myo-Inositol 3-phosphate => myo-Inositol. 1D-myo-Inositol 3-phosphate + H2O <=> myo-Inositol + Orthophosphate (R01187, EC 3.1.3.25). Catalysed by myo-inositol-1(or 4)-monophosphatase: PZL22_004418, PZL22_005549, PZL22_000927, PZL22_000936, PZL22_001126, PZL22_003082.
  myo-Inositol => 2,4,6/3,5-Pentahydroxycyclohexanone. myo-Inositol + NAD+ <=> 2,4,6/3,5-Pentahydroxycyclohexanone + NADH + H+ (R01183, EC 1.1.1.18). Catalysed by myo-inositol 2-dehydrogenase / D-chiro-inositol 1-dehydrogenase: PZL22_006002, iolG (PZL22_000414).
  D-Glucose => D-Glucose 6-phosphate. ATP + D-Glucose <=> ADP + D-Glucose 6-phosphate (R00299, EC 2.7.1.2). Catalysed by glucokinase: PZL22_003773.

[Modules complete in this genome]
  dTDP-L-Rha biosynthesis, Glc-1P => dTDP-L-Rha (M00793)
